# Protein biosynthesis > ribosome biogenesis > large ribosomal subunit (LSU) > LSU proteome > component RPL9

Organism: Lonicera japonica
Source: MapMan bin assignment (PLAZA 5.0)

Genes assigned to this bin (2):
- Lj1A1030G30
- Lj3A892T32

Identifier: 17.1.2.1.8
Parent bin: Protein biosynthesis > ribosome biogenesis > large ribosomal subunit (LSU) > LSU proteome
